Gut microbiome atlas model msp_1844: Fructose and mannose metabolism
Organism: unclassified Phascolarctobacterium (metagenomic species pangenome msp_1844)
6 reactions.
The model file names no subsystems; reactions are grouped by the subsystem or pathway that their identifiers have in BiGG, VMH, KEGG or MetaCyc, so a group may be only a fragment of its pathway.

1. L-Fuculose-1-phosphate lactaldehyde-lyase (rxn01620), EC 4.1.2.17
   L-Fuculose1-phosphate <-> Glycerone-phosphate + L-Lactaldehyde  (cytosol)

2. L-Fucose ketol-isomerase (rxn02263), EC 5.3.1.25
   L-Fucose <-> L-Fuculose  (cytosol)

3. Protein-N(pai)-phosphohistidine:sugar N(pai)-phosphotransferase (rxn06224), EC 2.7.1.69
   H+ + D-Mannitol + Protein N-pros-phosphohistidine -> D-mannitol-1-phosphate + Protein histidine  (cytosol)

4. Protein-N(pai)-phosphohistidine:sugar N(pai)-phosphotransferase (rxn06348), EC 2.7.1.69
   H+ + D-Fructose + Protein N-pros-phosphohistidine -> D-fructose-1-phosphate + Protein histidine  (cytosol)

5. D-Fructose 1-phosphate D-glyceraldehyde-3-phosphate-lyase (rxn01870), EC 4.1.2.13
   D-fructose-1-phosphate -> Glycerone-phosphate + D-Glyceraldehyde  (cytosol)

6. ATP:D-glyceraldehyde 3-phosphotransferase (rxn00780), EC 2.7.1.28
   ATP + D-Glyceraldehyde -> ADP + Glyceraldehyde3-phosphate  (cytosol)